Organism: Glycine max
Source: MapMan bin assignment (PLAZA 5.0)

ATPase component (3):
- LOC100780615 (chromatin-remodeling ATPase INO80)
- LOC100796167 (chromatin-remodeling ATPase INO80)
- LOC100810344 (chromatin-remodeling ATPase INO80)

Component ARP5 (4):
LOC100790295, LOC100804305, LOC100808396, LOC100813421

Component ARP8 (2):
LOC100804254 LOC100791973

Component IES6 (1):
- LOC100775452 (chromatin-remodeling complex subunit ies6)

Component IES2 (2):
LOC100793005, LOC100814323

MapMan bin: Chromatin organisation > nucleosome remodeling > INO80 chromatin remodeling complex
Identifier: 12.4.3
Parent bin: Chromatin organisation > nucleosome remodeling
Child terms with annotated genes: Chromatin organisation > nucleosome remodeling > INO80 chromatin remodeling complex > ATPase component Ino80 (3); Chromatin organisation > nucleosome remodeling > INO80 chromatin remodeling complex > component ARP5 (4); Chromatin organisation > nucleosome remodeling > INO80 chromatin remodeling complex > component ARP8 (2); Chromatin organisation > nucleosome remodeling > INO80 chromatin remodeling complex > component IES6 (1); Chromatin organisation > nucleosome remodeling > INO80 chromatin remodeling complex > component IES2 (2)
